Thiamine diphosphate biosynthesis in Callorhinus ursinus

Class: Cofactor biosynthesis. Proteins placed by automatic annotation (unreviewed entries).

Sub-pathway: thiamine diphosphate from thiamine
Step 1 of 1. Genes: TPK1 (A0A3Q7MTW4)
  thiamine + UTP = thiamine diphosphate + UMP + H(+) [RHEA:79423]
